# Protein biosynthesis > ribosome biogenesis > rRNA biosynthesis > rRNA processing factor (APUM23)

Organism: Zostera marina
Source: MapMan bin assignment (PLAZA 5.0)

Genes assigned to this bin (1):
- Zosma05g19460

Identifier: 17.1.1.3
Parent bin: Protein biosynthesis > ribosome biogenesis > rRNA biosynthesis
